Organism: Pontibacter burrus. Proteins placed by automatic annotation (unreviewed entries).

Sub-pathway: (R)-pantoate from 3-methyl-2-oxobutanoate
Step 1 of 2: 3-methyl-2-oxobutanoate hydroxymethyltransferase (EC 2.1.2.11). Genes: panB (GXP69_09860, A0A6B3LMM1)
  (6R)-5,10-methylene-5,6,7,8-tetrahydrofolate + 3-methyl-2-oxobutanoate + H2O = 2-dehydropantoate + (6S)-5,6,7,8-tetrahydrofolate [RHEA:11824]
Step 2 of 2: 2-dehydropantoate 2-reductase (EC 1.1.1.169). Genes: GXP69_06215 (A0A6B3LUX0)
  (R)-pantoate + NADP(+) = 2-dehydropantoate + NADPH + H(+) [RHEA:16233]

Sub-pathway: beta-alanine from L-aspartate
Step 1 of 1: aspartate 1-decarboxylase (EC 4.1.1.11). Genes: panD (GXP69_01265, A0A6B3LI67)
  L-aspartate + H(+) = beta-alanine + CO2 [RHEA:19497]

Sub-pathway: (R)-pantothenate from (R)-pantoate and beta-alanine
Step 1 of 1: pantoate--beta-alanine ligase (AMP-forming) (EC 6.3.2.1). Genes: panC (GXP69_01270, A0A6B3LS46)
  (R)-pantoate + beta-alanine + ATP = (R)-pantothenate + AMP + diphosphate + H(+) [RHEA:10912]

Pathway: (R)-pantothenate biosynthesis (cofactor biosynthesis) in Pontibacter burrus.
